Platelet activation - Hipposideros armiger (great roundleaf bat)
KEGG pathway hai04611
Organism: Hipposideros armiger (great roundleaf bat) (Eukaryotes > Animals > Mammals > Chiroptera)
Genes are placed on KEGG's reference pathway by orthology. The organism may not use every step.
Class: Organismal Systems > Immune system

Platelets play a key and beneficial role for primary hemostasis on the disruption of the integrity of vessel wall. Platelet adhesion and activation at sites of vascular wall injury is initiated by adhesion to adhesive macromolecules, such as collagen and von Willebrand factor (vWF), or by soluble platelet agonists, such as ADP, thrombin, and thromboxane A2. Different receptors are stimulated by various agonists, almost converging in increasing intracellular Ca2+ concentration that stimulate platelet shape change and granule secretion and ultimately induce the "inside-out" signaling process leading to activation of the ligand-binding function of integrin alpha IIb beta 3. Binding of alpha IIb beta 3 to its ligands, mainly fibrinogen, mediates platelet adhesion and aggregation and triggers "outside-in" signaling, resulting in platelet spreading, additional granule secretion, stabilization of platelet adhesion and aggregation, and clot retraction.

Interactions and regulation (reference wiring, genes placed by orthology)
Thromboxane A2 activates TBXA2R.
TBXA2R activates GNA13 and 109385746 [GNAQ].
GNA13 activates ARHGEF1/ARHGEF12.
ARHGEF1/ARHGEF12 activates RHOA.
RHOA activates ROCK1/ROCK2.
ROCK1/ROCK2 activates PPP1CA group (PPP1CA, PPP1CB, PPP1CC, PPP1R12A) by phosphorylation.
PPP1CA group activates 109394738 [MYL12]/109394739 [MYL12] by dephosphorylation.
109385746 [GNAQ] activates PLCB4 group (PLCB4, PLCB1, PLCB2, PLCB3).
PLCB4 group activates D-myo-Inositol 1,4,5-trisphosphate and Diacylglycerol.
D-myo-Inositol 1,4,5-trisphosphate activates ITPR1/ITPR3/109372316 [ITPR2].
Diacylglycerol activates PRKCZ/PRKCI and RASGRP1/RASGRP2.
RASGRP1/RASGRP2 activates RAP1A/RAP1B.
RASGRP1/RASGRP2 indirectly activates PLA2G4A group (PLA2G4A, PLA2G4E, PLA2G4F, PLA2G4D, PLA2G4B).
PLA2G4A group activates Arachidonate.
PRKCZ/PRKCI activates RAP1A/RAP1B.
F2 activates F2R/F2RL3.
F2R/F2RL3 activates GNA13 and 109385746 [GNAQ].
ATP activates P2RX1.
STIM1 indirectly activates ORAI1.
ADP activates P2RX1, P2RY1 and P2RY12.
P2RY1 activates 109385746 [GNAQ].
P2RY12 activates GNAI3/GNAI2/GNAI1.
GNAI3/GNAI2/GNAI1 activates PIK3CG/PIK3R6/PIK3R5.
GNAI3/GNAI2/GNAI1 inhibits ADCY1 group (ADCY1, ADCY2, ADCY3, ADCY4, ADCY5, ADCY6, ADCY7, ADCY8, ADCY9).
ADCY1 group activates 3',5'-Cyclic AMP.
3',5'-Cyclic AMP inhibits ITPR1/ITPR3/109372316 [ITPR2].
3',5'-Cyclic AMP activates PRKACB/PRKACA.
PRKACB/PRKACA activates VASP by phosphorylation.
VASP activates ACTB/ACTG1.
ACTB/ACTG1 activates ITGA2B/ITGB3.
ITGA2B/ITGB3 activates GNA13.
ITGA2B/ITGB3 binds FGA/FGB/FGG.
GNA13 activates SRC.
SRC activates ARHGAP35 by phosphorylation.
ARHGAP35 inhibits RHOA.
Calcium cation activates MYLK3/MYLK2/MYLK and RASGRP1/RASGRP2.
MYLK3/MYLK2/MYLK activates 109394738 [MYL12]/109394739 [MYL12] by phosphorylation.
TLN2/TLN1 activates ITGA2B/ITGB3.
FERMT3 activates ITGA2B/ITGB3.
COL1A2/COL1A1/COL3A1 activates GP6 and ITGA2/ITGB1.
GP6 binds LYN, FYN and FCER1G.
FCER1G binds SYK.
FCER1G activates PIK3CA group (PIK3CA, PIK3CD, PIK3CB, PIK3R3, PIK3R2, PIK3R1).
PIK3CA group indirectly activates the complex of LCP2 + BTK/TIMM29 + PLCG2 and AKT2 group (AKT2, AKT1, AKT3, 109385878 [AKT]).
AKT2 group activates NOS3 by phosphorylation.
NOS3 activates Nitric oxide.
Nitric oxide activates GUCY1A2 group (GUCY1A2, GUCY1A1, GUCY1B1, 109387114 [GUCY1B]).
GUCY1A2 group activates 3',5'-Cyclic GMP.
3',5'-Cyclic GMP activates PRKG1/PRKG2.
PRKG1/PRKG2 activates MAPK14 group (MAPK14, MAPK13, MAPK12, MAPK11).
MAPK14 group activates MAPK3/MAPK1.
MAPK3/MAPK1 indirectly activates PLA2G4A group.
FYN activates FCER1G by phosphorylation.
LYN activates FCER1G by phosphorylation.
ITGA2/ITGB1 activates PIK3CA group.
Prostaglandin I2 activates PTGIR.
PTGIR activates 109380071 [GNAS]/109380072 [GNAS].
109380071 [GNAS]/109380072 [GNAS] activates ADCY1 group.
Phosphatidylinositol-3,4,5-trisphosphate activates RASGRP1/RASGRP2 and AKT2 group.
SYK activates PLCG2.
PLCG2 activates D-myo-Inositol 1,4,5-trisphosphate and Diacylglycerol.
109382381 [ADAMTS13] inhibits VWF.
VWF activates the complex of GP1BA + GP1BB + GP9 + GP5.
The complex of GP1BA + GP1BB + GP9 + GP5 binds LYN.
The complex of GP1BA + GP1BB + GP9 + GP5 activates PIK3CA group.
PTGS1 activates Prostaglandin H2 and Prostaglandin G2.
TBXAS1 activates Thromboxane A2.

Genes
PTGS1 (109374968): prostaglandin G/H synthase 1 isoform X1 [K00509; EC 1.14.99.1]
MYLK3 (109383050): myosin light chain kinase 3 isoform X1 [K00907; EC 2.7.11.18]
MYLK2 (109384471): myosin light chain kinase 2, skeletal/cardiac muscle [K00907; EC 2.7.11.18]
MYLK (109388085): myosin light chain kinase, smooth muscle isoform X1 [K00907; EC 2.7.11.18]
PIK3CA (109372681): phosphatidylinositol 4,5-bisphosphate 3-kinase catalytic subunit alpha isoform isoform X1 [K00922; EC 2.7.1.153]
PIK3CD (109381238): phosphatidylinositol 4,5-bisphosphate 3-kinase catalytic subunit delta isoform [K00922; EC 2.7.1.153]
PIK3CB (109394108): phosphatidylinositol 4,5-bisphosphate 3-kinase catalytic subunit beta isoform [K00922; EC 2.7.1.153]
F2 (109390173): prothrombin [K01313; EC 3.4.21.5]
TBXAS1 (109388522): thromboxane-A synthase isoform X1 [K01832; EC 5.3.99.5]
PIK3R3 (109373811): phosphatidylinositol 3-kinase regulatory subunit gamma isoform X1 [K02649]
PIK3R2 (109382484): phosphatidylinositol 3-kinase regulatory subunit beta [K02649]
PIK3R1 (109395865): phosphatidylinositol 3-kinase regulatory subunit alpha isoform X1 [K02649]
VWF (109373317): von Willebrand factor [K03900]
FGA (109382026): fibrinogen alpha chain [K03903]
FGB (109381993): fibrinogen beta chain [K03904]
FGG (109382027): fibrinogen gamma chain [K03905]
F2R (109381883): proteinase-activated receptor 1 isoform X1 [K03914]
F2RL3 (109382389): proteinase-activated receptor 4 [K04236]
PTGIR (109372199): prostacyclin receptor [K04263]
TBXA2R (109388620): thromboxane A2 receptor isoform X1 [K04264]
P2RY1 (109373708): P2Y purinoceptor 1 [K04270]
P2RY12 (109392700): P2Y purinoceptor 12 [K04298]
PRKACB (109385440): cAMP-dependent protein kinase catalytic subunit beta isoform X1 [K04345; EC 2.7.11.11]
PRKACA (109394225): cAMP-dependent protein kinase catalytic subunit alpha isoform X1 [K04345; EC 2.7.11.11]
RASGRP1 (109393855): RAS guanyl-releasing protein 1 isoform X1 [K04350]
RAP1A (109373546): ras-related protein Rap-1A isoform X1 [K04353]
MAPK3 (109385803): mitogen-activated protein kinase 3 isoform X1 [K04371; EC 2.7.11.24]
MAPK1 (109394900): mitogen-activated protein kinase 1 [K04371; EC 2.7.11.24]
MAPK14 (109395979): mitogen-activated protein kinase 14 isoform X1 [K04441; EC 2.7.11.24]
MAPK13 (109395980): mitogen-activated protein kinase 13 isoform X1 [K04441; EC 2.7.11.24]
MAPK12 (109396629): mitogen-activated protein kinase 12 isoform X1 [K04441; EC 2.7.11.24]
MAPK11 (109396630): mitogen-activated protein kinase 11 isoform X1 [K04441; EC 2.7.11.24]
AKT2 (109374859): RAC-beta serine/threonine-protein kinase [K04456; EC 2.7.11.1]
AKT1 (109381083): RAC-alpha serine/threonine-protein kinase [K04456; EC 2.7.11.1]
AKT3 (109385353): RAC-gamma serine/threonine-protein kinase isoform X1 [K04456; EC 2.7.11.1]
109385878: RAC-beta serine/threonine-protein kinase-like isoform X1 [K04456; EC 2.7.11.1]
RHOA (109376114): transforming protein RhoA isoform X1 [K04513]
ROCK1 (109388840): rho-associated protein kinase 1 isoform X1 [K04514; EC 2.7.11.39]
GNAI3 (109375288): guanine nucleotide-binding protein G(k) subunit alpha [K04630]
GNAI2 (109377665): guanine nucleotide-binding protein G(i) subunit alpha-2 [K04630]
GNAI1 (109392892): guanine nucleotide-binding protein G(i) subunit alpha-1 [K04630]
109380071: guanine nucleotide-binding protein G(s) subunit alpha isoforms XLas isoform X1 [K04632]
109380072: neuroendocrine secretory protein 55 [K04632]
109385746: guanine nucleotide-binding protein G(q) subunit alpha-like [K04634]
GNA13 (109380315): guanine nucleotide-binding protein subunit alpha-13 [K04639]
ITPR1 (109395800): inositol 1,4,5-trisphosphate receptor type 1 [K04958]
109372316: inositol 1,4,5-triphosphate receptor type 2 [K04959]
ITPR3 (109392407): inositol 1,4,5-trisphosphate receptor type 3 [K04960]
P2RX1 (109391888): P2X purinoceptor 1 [K05215]
ACTB (109380220): actin, cytoplasmic 1 [K05692]
ACTG1 (109393048): actin, cytoplasmic 2 [K05692]
FYN (109384758): tyrosine-protein kinase Fyn isoform X1 [K05703; EC 2.7.10.2]
SRC (109377191): proto-oncogene tyrosine-protein kinase Src isoform X1 [K05704; EC 2.7.10.2]
ITGB1 (109388160): integrin beta-1 isoform X1 [K05719]
ARHGAP35 (109372218): rho GTPase-activating protein 35 [K05732]
LYN (109394449): tyrosine-protein kinase Lyn [K05854; EC 2.7.10.2]
SYK (109375897): tyrosine-protein kinase SYK isoform X1 [K05855; EC 2.7.10.2]
PLCB4 (109378976): 1-phosphatidylinositol 4,5-bisphosphate phosphodiesterase beta-4 [K05858; EC 3.1.4.11]
PLCB1 (109378977): 1-phosphatidylinositol 4,5-bisphosphate phosphodiesterase beta-1 [K05858; EC 3.1.4.11]
PLCB2 (109383976): LOW QUALITY PROTEIN: 1-phosphatidylinositol 4,5-bisphosphate phosphodiesterase beta-2 [K05858; EC 3.1.4.11]
PLCB3 (109384329): 1-phosphatidylinositol 4,5-bisphosphate phosphodiesterase beta-3 isoform X1 [K05858; EC 3.1.4.11]
PLCG2 (109378365): 1-phosphatidylinositol 4,5-bisphosphate phosphodiesterase gamma-2 [K05859; EC 3.1.4.11]
PRKCI (109383478): protein kinase C iota type isoform X1 [K06069; EC 2.7.11.13]
COL1A2 (109371948): collagen alpha-2(I) chain [K06236]
COL1A1 (109380648): collagen alpha-1(I) chain [K06236]
GP5 (109387303): platelet glycoprotein V [K06260]
GP1BA (109394640): platelet glycoprotein Ib alpha chain [K06261]
GP1BB (109373223): platelet glycoprotein Ib beta chain [K06262]
GP9 (109377766): platelet glycoprotein IX [K06263]
GP6 (109373762): platelet glycoprotein VI [K06264]
PPP1CA (109384139): serine/threonine-protein phosphatase PP1-alpha catalytic subunit [K06269; EC 3.1.3.16]
PPP1CB (109385685): serine/threonine-protein phosphatase PP1-beta catalytic subunit isoform X1 [K06269; EC 3.1.3.16]
PPP1CC (109386108): serine/threonine-protein phosphatase PP1-gamma catalytic subunit isoform X1 [K06269; EC 3.1.3.16]
PPP1R12A (109375211): protein phosphatase 1 regulatory subunit 12A isoform X1 [K06270]
TLN2 (109387083): talin-2 [K06271]
TLN1 (109393752): talin-1 isoform X1 [K06271]
VASP (109374736): vasodilator-stimulated phosphoprotein isoform X1 [K06274]
ITGA2B (109394948): integrin alpha-IIb [K06476]
ITGA2 (109382125): integrin alpha-2 [K06481]
ITGB3 (109380323): integrin beta-3 [K06493]
LCP2 (109379415): lymphocyte cytosolic protein 2 [K07361]
BTK (109374529): tyrosine-protein kinase BTK [K07370; EC 2.7.10.2]
TIMM29 (109391632): uncharacterized protein C19orf52 homolog isoform X1 [K07370; EC 2.7.10.2]
PRKG1 (109387521): cGMP-dependent protein kinase 1 [K07376; EC 2.7.11.12]
ARHGEF12 (109393895): rho guanine nucleotide exchange factor 12 isoform X1 [K07532]
RAP1B (109381707): ras-related protein Rap-1b isoform X1 [K07836]
FCER1G (109376936): high affinity immunoglobulin epsilon receptor subunit gamma [K07983]
ADCY1 (109373011): adenylate cyclase type 1 [K08041; EC 4.6.1.1]
ADCY2 (109375976): adenylate cyclase type 2 [K08042; EC 4.6.1.1]
ADCY3 (109385186): adenylate cyclase type 3 isoform X1 [K08043; EC 4.6.1.1]
ADCY4 (109393593): adenylate cyclase type 4 [K08044; EC 4.6.1.1]
ADCY5 (109387200): adenylate cyclase type 5 [K08045; EC 4.6.1.1]
ADCY6 (109393238): adenylate cyclase type 6 isoform X1 [K08046; EC 4.6.1.1]
ADCY7 (109383261): adenylate cyclase type 7 isoform X1 [K08047; EC 4.6.1.1]
ADCY8 (109372359): adenylate cyclase type 8 [K08048; EC 4.6.1.1]
ADCY9 (109392133): adenylate cyclase type 9 [K08049; EC 4.6.1.1]
SNAP23 (109384091): synaptosomal-associated protein 23 isoform X1 [K08508]
VAMP8 (109371306): vesicle-associated membrane protein 8 [K08512]
109382381: A disintegrin and metalloproteinase with thrombospondin motifs 13-like [K08627; EC 3.4.24.87]
GUCY1A2 (109371447): guanylate cyclase soluble subunit alpha-2 [K12318; EC 4.6.1.2]
GUCY1A1 (109377496): guanylate cyclase soluble subunit alpha-3 [K12318; EC 4.6.1.2]
GUCY1B1 (109377497): guanylate cyclase soluble subunit beta-1 isoform X1 [K12319; EC 4.6.1.2]
109387114: guanylate cyclase soluble subunit beta-2-like [K12319; EC 4.6.1.2]
ARHGEF1 (109374465): rho guanine nucleotide exchange factor 1 isoform X1 [K12330]
RASGRP2 (109384326): RAS guanyl-releasing protein 2 [K12361]
109394738: myosin regulatory light chain 12 [K12757]
109394739: myosin regulatory light chain 12 [K12757]
NOS3 (109389680): nitric oxide synthase, endothelial [K13242; EC 1.14.13.39]
ORAI1 (109386109): calcium release-activated calcium channel protein 1 isoform X1 [K16056]
STIM1 (109372433): stromal interaction molecule 1 isoform X1 [K16059]
PLA2G4A (109379089): cytosolic phospholipase A2 [K16342; EC 3.1.1.4]
PLA2G4E (109383984): cytosolic phospholipase A2 epsilon [K16342; EC 3.1.1.4]
PLA2G4F (109384003): cytosolic phospholipase A2 zeta [K16342; EC 3.1.1.4]
PLA2G4D (109384004): LOW QUALITY PROTEIN: cytosolic phospholipase A2 delta [K16342; EC 3.1.1.4]
PLA2G4B (109384055): cytosolic phospholipase A2 beta [K16342; EC 3.1.1.4]
FERMT3 (109384210): kindlin 3 [K17084]
ROCK2 (109386644): rho-associated protein kinase 2 [K17388; EC 2.7.11.39]
PRKCZ (109391154): protein kinase C zeta type isoform X1 [K18952; EC 2.7.11.13]
PRKG2 (109387927): cGMP-dependent protein kinase 2 isoform X1 [K19477; EC 2.7.11.12]
COL3A1 (109372698): collagen alpha-1(III) chain [K19720]
PIK3CG (109375969): phosphatidylinositol 4,5-bisphosphate 3-kinase catalytic subunit gamma isoform [K21289; EC 2.7.1.153]
PIK3R6 (109395140): phosphoinositide 3-kinase regulatory subunit 6 isoform X1 [K21290]
PIK3R5 (109395146): phosphoinositide 3-kinase regulatory subunit 5 isoform X1 [K21290]
